Lipid IV(A) biosynthesis in Salmonella enterica subsp. enterica serovar Poona

Class: Glycolipid biosynthesis. Proteins placed by automatic annotation (unreviewed entries).

Sub-pathway: lipid IV(A) from (3R)-3-hydroxytetradecanoyl-[acyl-carrier-protein] and UDP-N-acetyl-alpha-D-glucosamine
Step 1 of 6: acyl-[acyl-carrier-protein]--UDP-N-acetylglucosamine O-acyltransferase (EC 2.3.1.129). Genes: lpxA (C9F07_27775, A0A4Z0KSI7)
  a (3R)-hydroxyacyl-[ACP] + UDP-N-acetyl-alpha-D-glucosamine = a UDP-3-O-[(3R)-3-hydroxyacyl]-N-acetyl-alpha-D-glucosamine + holo-[ACP] [RHEA:67812]
Step 2 of 6: UDP-3-O-acyl-N-acetylglucosamine deacetylase (EC 3.5.1.108). Genes: lpxC (C9F07_18820, A0A4Z0LED6)
  a UDP-3-O-[(3R)-3-hydroxyacyl]-N-acetyl-alpha-D-glucosamine + H2O = a UDP-3-O-[(3R)-3-hydroxyacyl]-alpha-D-glucosamine + acetate [RHEA:67816]
Step 3 of 6: UDP-3-O-(3-hydroxymyristoyl)glucosamine N-acyltransferase (EC 2.3.1.191). Genes: lpxD (C9F07_33375, A0A4Z0KFY0)
  a UDP-3-O-[(3R)-3-hydroxyacyl]-alpha-D-glucosamine + a (3R)-hydroxyacyl-[ACP] = a UDP-2-N,3-O-bis[(3R)-3-hydroxyacyl]-alpha-D-glucosamine + holo-[ACP] + H(+) [RHEA:53836]
  UDP-3-O-[(3R)-3-hydroxytetradecanoyl]-alpha-D-glucosamine + (3R)-hydroxytetradecanoyl-[ACP] = UDP-2-N,3-O-bis[(3R)-3-hydroxytetradecanoyl]-alpha-D-glucosamine + holo-[ACP] + H(+) [RHEA:17817]

Not placed at a step:
Other members. Genes: lpxK (C9F07_33805, A0A4Z0KFP8), lpxK (C9F07_23310, A0A4Z0L2P7)
